Organism: Saccharum spontaneum
Source: MapMan bin assignment (PLAZA 5.0)

Genes assigned to this bin (5):
Sspon.01G0039140-1P Sspon.01G0039140-1B Sspon.01G0039140-2P Sspon.01G0039140-3D Sspon.01G0039140-2C

MapMan bin: Lipid metabolism > glycerolipid biosynthesis > diacylglycerol > phosphatidate phosphatase (LPP-gamma)
Identifier: 5.2.2.3
Parent bin: Lipid metabolism > glycerolipid biosynthesis > diacylglycerol
